A KEGG organism pathway
Organism: Allobosea sp. Tri-49 (Prokaryotes > Bacteria > Alphaproteobacteria > Allobosea)
Genes are placed on KEGG's reference pathway by orthology. The organism may not use every step.

Reactions:
- Trinitrotoluene => 4-Hydroxylamino-2,6-dinitrotoluene. Trinitrotoluene + 2 NADPH + 2 H+ <=> 4-Hydroxylamino-2,6-dinitrotoluene + 2 NADP+ + H2O (R08014, EC 1.-.-.-). Catalysed by N-ethylmaleimide reductase: BLM15_27885.
- Trinitrotoluene => 4-Hydroxylamino-2,6-dinitrotoluene. Trinitrotoluene + 2 NADH + 2 H+ <=> 4-Hydroxylamino-2,6-dinitrotoluene + 2 NAD+ + H2O (R08017, EC 1.-.-.-). Catalysed by N-ethylmaleimide reductase: BLM15_27885.
- Trinitrotoluene => 2-Hydroxylamino-4,6-dinitrotoluene. Trinitrotoluene + 2 NADH + 2 H+ <=> 2-Hydroxylamino-4,6-dinitrotoluene + 2 NAD+ + H2O (R08042, EC 1.-.-.-). Catalysed by N-ethylmaleimide reductase: BLM15_27885.

This pathway is Nitrotoluene degradation - Allobosea sp. Tri-49.
KEGG pathway boi00633
Class: Metabolism > Xenobiotics biodegradation and metabolism
